Pathway: Phosphonate and phosphinate metabolism - Segatella hominis
KEGG pathway shoi00440
Organism: Segatella hominis (Prokaryotes > Bacteria > Bacteroidota > Segatella)
Derived from the reference map by orthology, which does not show that the pathway is active here.
Only part of this genome's gene assignments is listed here.
Class: Metabolism > Metabolism of other amino acids

## Reactions
alpha-D-Ribose 1,2-cyclic phosphate 5-phosphate => D-Ribose 1,5-bisphosphate. alpha-D-Ribose 1,2-cyclic phosphate 5-phosphate + H2O <=> D-Ribose 1,5-bisphosphate (R10205, EC 3.1.4.55). Catalysed by phosphoribosyl 1,2-cyclic phosphate phosphodiesterase: KUA50_005065.
